# Chromatin organisation > post-translational histone modification > histone deacetylation > HD1 histone deacetylase family

Organism: Capsicum annuum
Source: MapMan bin assignment (PLAZA 5.0)

Chromatin organisation > post-translational histone modification > histone deacetylation > HD1 histone deacetylase family > class-I histone deacetylase activities (17):
CAN.G206.73 CAN.G1392.6 CAN.G131.2 CAN.G126.10 CAN.G107.42 CAN.G1054.5 CAN.G1156.25 CAN.G993.26 CAN.G532.5 CAN.G1128.14 CAN.G338.18 CAN.G549.4 CAN.G500.92 CAN.G1726.5 CAN.G1608.2 CAN.G1126.14 CAN.G644.15

Chromatin organisation > post-translational histone modification > histone deacetylation > HD1 histone deacetylase family > class-II histone deacetylase (4):
CAN.G1228.29, CAN.G102.6, CAN.G438.119, CAN.G1726.5

Chromatin organisation > post-translational histone modification > histone deacetylation > HD1 histone deacetylase family > class-III histone deacetylase (1):
CAN.G181.69

Identifier: 12.3.2.1
Parent bin: Chromatin organisation > post-translational histone modification > histone deacetylation
Child terms with annotated genes: Chromatin organisation > post-translational histone modification > histone deacetylation > HD1 histone deacetylase family > class-I histone deacetylase activities (17); Chromatin organisation > post-translational histone modification > histone deacetylation > HD1 histone deacetylase family > class-II histone deacetylase (4); Chromatin organisation > post-translational histone modification > histone deacetylation > HD1 histone deacetylase family > class-III histone deacetylase (1)
